Selenocysteinyl-tRNA(Sec) biosynthesis in Kribbella jejuensis

Class: Aminoacyl-tRNA biosynthesis. Proteins placed by automatic annotation (unreviewed entries).

Sub-pathway: L-seryl-tRNA(Sec) from L-serine and tRNA(Sec)
Step 1 of 1: serine--tRNA ligase (EC 6.1.1.11). Genes: serS (FB475_3331, A0A542EUY9)
  tRNA(Sec) + L-serine + ATP = L-seryl-tRNA(Sec) + AMP + diphosphate + H(+) [RHEA:42580]
  tRNA(Ser) + L-serine + ATP = L-seryl-tRNA(Ser) + AMP + diphosphate + H(+) [RHEA:12292]
